# Phytohormone action > cytokinin > perception and signal transduction > signalling pathway activator (CKI1)

Organism: Oropetium thomaeum
Source: MapMan bin assignment (PLAZA 5.0)

Genes assigned to this bin (2):
- Ot_Chr2_gn32576
- Ot_Chr2_g17317

Identifier: 11.4.2.3
Parent bin: Phytohormone action > cytokinin > perception and signal transduction
